Organism: Ananas comosus
Source: MapMan bin assignment (PLAZA 5.0)

Genes assigned to this bin (2):
- Aco008578
- LOC109709920 (plastid division protein PDV1)

MapMan bin: Cell cycle organisation > organelle division > plastid division > ARC5-recruitment factor (PDV)
Identifier: 13.6.1.4
Parent bin: Cell cycle organisation > organelle division > plastid division
